Organism: Aspergillus fumigatus Af293. Proteins placed by automatic annotation (unreviewed entries).

Sub-pathway: L-glutamate 5-semialdehyde from L-glutamate
Step 2 of 2: glutamate-5-semialdehyde dehydrogenase (EC 1.2.1.41). Genes: AFUA_2G07350 (Q4X282)
  L-glutamate 5-semialdehyde + phosphate + NADP(+) = L-glutamyl 5-phosphate + NADPH + H(+) [RHEA:19541]

Sub-pathway: L-glutamate 5-semialdehyde from L-ornithine
Step 1 of 1: ornithine aminotransferase (EC 2.6.1.13). Genes: AFUA_8G02150 (Q4WBF9), AFUA_4G09140 (Q4WPG1)
  a 2-oxocarboxylate + L-ornithine = L-glutamate 5-semialdehyde + an L-alpha-amino acid [RHEA:13877]

Sub-pathway: L-proline from L-glutamate 5-semialdehyde
Step 1 of 1: pyrroline-5-carboxylate reductase (EC 1.5.1.2). Genes: AFUA_5G14770 (Q4WW84)
  L-proline + NADP(+) = (S)-1-pyrroline-5-carboxylate + NADPH + 2 H(+) [RHEA:14109]

Pathway: L-proline biosynthesis (amino-acid biosynthesis) in Aspergillus fumigatus Af293.
